EMBL GEMs Meiothermus timidus DSM 17022: NAD Metabolism
Organism: Meiothermus timidus DSM 17022
4 reactions and 3 genes.
The model file names no subsystems; reactions are grouped by the subsystem or pathway that their identifiers have in BiGG, VMH, KEGG or MetaCyc, so a group may be only a fragment of its pathway.

- H2O + NMN -> Phosphate + N Ribosylnicotinamide C11H15N2O5 in the cytosol. Nicotinamide ribonucleotide phosphohydrolase (EC 3.1.3.5), encoded by WP_018466183.1.
- Phosphate + N Ribosylnicotinamide C11H15N2O5 <-> H+ + Nicotinamide + Alpha-D-Ribose 1-phosphate in the cytosol. Purine nucleoside phosphorylase (EC 2.4.2.1), encoded by WP_018466400.1 or WP_018467360.1.
- H+ + Nicotinate + Alpha-D-Ribose 1-phosphate -> Phosphate + Nicotinate D-ribonucleoside in the cytosol. Nucleotide phosphatase (EC 2.4.2.1), encoded by WP_018467360.1.
- ATP + Nicotinate D-ribonucleoside -> ADP + H+ + Nicotinate D-ribonucleotide in the cytosol. Nicotinate D-ribonucleotide synthase (ATP) (EC 2.7.1.173), encoded by WP_018466183.1.